# Lipid metabolism > glycerolipid biosynthesis > phosphatidylethanolamine > mitochondrial phosphatidylserine decarboxylation pathway > phosphatidylserine decarboxylase

Organism: Pisum sativum
Source: MapMan bin assignment (PLAZA 5.0)

Genes assigned to this bin (1):
- Psat2g176840

Identifier: 5.2.4.3.3
Parent bin: Lipid metabolism > glycerolipid biosynthesis > phosphatidylethanolamine > mitochondrial phosphatidylserine decarboxylation pathway
